Phosphatidylethanolamine biosynthesis in Carlito syrichta

Class: Phospholipid metabolism. Proteins placed by automatic annotation (unreviewed entries).

Sub-pathway: phosphatidylethanolamine from CDP-diacylglycerol
Step 2 of 2: phosphatidylserine decarboxylase (EC 4.1.1.65). Genes: PISD (A0A1U7TPJ5)
  a 1,2-diacyl-sn-glycero-3-phospho-L-serine + H(+) = a 1,2-diacyl-sn-glycero-3-phosphoethanolamine + CO2 [RHEA:20828]

Sub-pathway: phosphatidylethanolamine from ethanolamine
Step 2 of 3: ethanolamine-phosphate cytidylyltransferase (EC 2.7.7.14). Genes: PCYT2 (A0A3Q0E5H6)
  phosphoethanolamine + CTP + H(+) = CDP-ethanolamine + diphosphate [RHEA:24592]

Not placed at a step:
Other members. Genes: PISD (A0A3Q0E2X9)
